Pathway: Benzoate degradation - Cellulosimicrobium cellulans
KEGG pathway cceu00362
Organism: Cellulosimicrobium cellulans (Prokaryotes > Bacteria > Actinomycetota > Cellulosimicrobium)
Projected from a reference pathway through KEGG orthologs, so not all of it need apply to this organism.
Class: Metabolism > Xenobiotics biodegradation and metabolism

[Reactions]
Cyclohexane-1-carboxylate => trans-4-Hydroxycyclohexanecarboxylate. Cyclohexane-1-carboxylate + 2 Reduced ferredoxin + Oxygen + 2 H+ <=> trans-4-Hydroxycyclohexanecarboxylate + 2 Oxidized ferredoxin + H2O (R13327, EC 1.14.15.40). Catalysed by 3-phenylpropionate/trans-cinnamate dioxygenase ferredoxin reductase component: CBR64_04550, CBR64_14155.
Catechol => 2-Hydroxymuconate semialdehyde. Catechol + Oxygen <=> 2-Hydroxymuconate semialdehyde (R00816, EC 1.13.11.2). Catalysed by catechol 2,3-dioxygenase: CBR64_03005.
3-Oxoadipyl-CoA => Succinyl-CoA + Acetyl-CoA. Succinyl-CoA + Acetyl-CoA <=> CoA + 3-Oxoadipyl-CoA (R00829, EC 2.3.1.16). Catalysed by acetyl-CoA acyltransferase: CBR64_17600.
2-Carboxy-2,5-dihydro-5-oxofuran-2-acetate <=> 2-Oxo-2,3-dihydrofuran-5-acetate. 2-Carboxy-2,5-dihydro-5-oxofuran-2-acetate <=> 2-Oxo-2,3-dihydrofuran-5-acetate + CO2 (R03470, EC 4.1.1.44). Catalysed by 4-carboxymuconolactone decarboxylase: CBR64_08385, CBR64_01185.
3-Oxopimeloyl-CoA => Glutaryl-CoA. 3-Oxopimeloyl-CoA + CoA <=> Glutaryl-CoA + Acetyl-CoA (R05586, EC 2.3.1.16). Catalysed by acetyl-CoA acyltransferase: CBR64_17600.
Glutaryl-CoA => Crotonoyl-CoA. Glutaryl-CoA + Electron-transferring flavoprotein <=> Crotonoyl-CoA + Reduced electron-transferring flavoprotein + CO2 (R02488, EC 1.3.8.6). Catalysed by glutaryl-CoA dehydrogenase: CBR64_05010.
Acetoacetyl-CoA => Acetyl-CoA. 2 Acetyl-CoA <=> CoA + Acetoacetyl-CoA (R00238, EC 2.3.1.16, 2.3.1.9). Catalysed by acetyl-CoA C-acetyltransferase: CBR64_11045, CBR64_05015, CBR64_15780, CBR64_14750; acetyl-CoA acyltransferase: CBR64_17600.
3-Sulfocatechol => 2-Hydroxymuconate. 3-Sulfocatechol + Oxygen + H2O <=> 2-Hydroxymuconate + Sulfite (R07795, EC 1.13.11.2). Catalysed by catechol 2,3-dioxygenase: CBR64_03005.
